# Selenocompound metabolism - Thiothrix litoralis
KEGG pathway tlo00450
Organism: Thiothrix litoralis (Prokaryotes > Bacteria > other Gammaproteobacteria > Thiothrix)
The steps and any description are KEGG's general ones. This genome's genes are matched to them by orthology.
Class: Metabolism > Metabolism of other amino acids

[Reactions]
* Hydrogen selenide => Selenophosphoric acid. ATP + Hydrogen selenide + H2O <=> AMP + Selenophosphoric acid + Orthophosphate (R03595, EC 2.7.9.3). Catalysed by selenide, water dikinase: selD (J9253_02025).
* Selenate => Adenylyl selenate. ATP + Selenate <=> Diphosphate + Adenylyl selenate (R04929, EC 2.7.7.4). Catalysed by sulfate adenylyltransferase subunit 1: cysN (J9253_18535); sulfate adenylyltransferase subunit 2: cysD (J9253_18530); sulfate adenylyltransferase: J9253_15695, J9253_17370, sat (J9253_18115).
* Selenohomocysteine => L-Selenomethionine. Selenohomocysteine + 5-Methyltetrahydropteroyltri-L-glutamate <=> L-Selenomethionine + Tetrahydropteroyltri-L-glutamate (R09365, EC 2.1.1.13). Catalysed by 5-methyltetrahydrofolate--homocysteine methyltransferase: metH (J9253_05580).
* L-Selenomethionine => Methaneselenol. L-Selenomethionine + H2O <=> Methaneselenol + Ammonia + 2-Oxobutanoate (R04770, EC 4.4.1.11). Catalysed by methionine-gamma-lyase: J9253_15240.
* L-Selenomethionine => Selenomethionyl-tRNA(Met). ATP + L-Selenomethionine + tRNA(Met) <=> AMP + Diphosphate + Selenomethionyl-tRNA(Met) (R04773, EC 6.1.1.10). Catalysed by methionyl-tRNA synthetase: metG (J9253_03205).
* Selenite => Hydrogen selenide. Hydrogen selenide + 3 NADP+ + 3 H2O <=> Selenite + 3 NADPH + 5 H+ (R03596, EC 1.8.1.9). Catalysed by thioredoxin reductase (NADPH): trxB (J9253_03780).
* Methylselenic acid => Methaneselenol. 2 NADPH + 2 H+ + Methylselenic acid <=> 2 NADP+ + 2 H2O + Methaneselenol (R09372, EC 1.8.1.9). Catalysed by thioredoxin reductase (NADPH): trxB.

[Compounds on the reference map, across all species]
Protein; L-Alanine; Hydrogen selenide; Dimethyl selenide; Selenophosphoric acid; L-Selenomethionine; Selenomethionyl-tRNA(Met); Selenite; Adenylyl selenate; L-Selenocysteine; Se-Methyl-L-selenocysteine; Se-Methylselenomethionine; gamma-Glutamyl-Se-methylselenocysteine; Selenate; Selenohomocysteine; L-Selenocystathionine; Methaneselenol; L-Seryl-tRNA(Sec); L-Selenocysteinyl-tRNA(Sec); O-Phosphoseryl-tRNA(Sec); Selenodiglutathione; Glutathioselenol; Trimethylselenonium; 1-Methylseleno-N-acetyl-D-galactosamine; Methylselenic acid; Methylselenopyruvate; Methylselenocysteine Se-oxide
